One subsystem of Path2Models BMID000000142256, a genome-scale metabolic model of Halovivax ruber (strain DSM 18193 / JCM 13892 / XH-70): 2 reactions and 3 genes.
The model assigns no subsystems; reactions are grouped by the KEGG pathway of their KEGG reaction, so a group may be only a fragment of its pathway. Arrows are two-way because the pipeline did not curate directions.

- 2-oxoglutarate + L-phenylalanine ⇌ keto-phenylpyruvate + L-glutamate in the intracellular. L-Phenylalanine:2-oxoglutarate aminotransferase (EC 2.6.1.1, 2.6.1.24, 2.6.1.42, 2.6.1.5, 2.6.1.57, 2.6.1.58, 2.6.1.60, 2.6.1.7, 2.6.1.9), encoded by hisC [Halru_1697] or HALRU_RS03905 [Halru_0809] or HALRU_RS08735 [Halru_1805].
- pyruvate + L-phenylalanine ⇌ keto-phenylpyruvate + L-alanine zwitterion in the intracellular. L-phenylalanine:pyruvate aminotransferase (EC 2.6.1.58), encoded by HALRU_RS03905 [Halru_0809] or hisC [Halru_1697] or HALRU_RS08735 [Halru_1805].

Subsystem: Tropane, piperidine and pyridine alkaloid biosynthesis